Proline biosynthesis in Arthrobacter alpinus A3

Genome GCF_000755585.2 (Actinomycetota); 3 of 4 orthologous groups present.

- ProB, Glutamate 5-kinase (COG0263; EC 2.7.2.11): MB46_RS08950 (WP_044573651.1, 388 aa)
- ProA, Gamma-glutamyl phosphate reductase (COG0014; EC 1.2.1.41): MB46_RS08945 (WP_050070200.1, 426 aa)
- ProC, Pyrroline-5-carboxylate reductase (COG0345; EC 1.5.1.2): MB46_RS17465 (WP_044577389.1, 278 aa)
Not found in this genome: OCDMu (COG2423)
